MapMan bin: RNA processing > RNA surveillance > exosome complex > EXO9 core complex > component RRP4
Species: Zoysia japonica ssp. nagirizaki
Database: MapMan bin assignment (PLAZA 5.0)
Identifier: 16.4.1.1.7
Parent bin: RNA processing > RNA surveillance > exosome complex > EXO9 core complex

Genes assigned to this bin (1):
- Zjn_sc00056.1.g02550.1.sm.mkhc
